# Coenzyme metabolism > iron-sulfur cluster assembly machinery > cytosolic CIA system > transfer phase > carrier protein (CIA2/AE7)

Organism: Oropetium thomaeum
Source: MapMan bin assignment (PLAZA 5.0)

Genes assigned to this bin (3):
- Ot_Chr6_gn37012
- Ot_Chr4_g07733
- Ot_Chr5_gn36261

Identifier: 7.11.3.2.2
Parent bin: Coenzyme metabolism > iron-sulfur cluster assembly machinery > cytosolic CIA system > transfer phase
